AMP biosynthesis via de novo pathway in Streptomyces resistomycificus

Class: Purine metabolism. Proteins placed by automatic annotation (unreviewed entries).

Sub-pathway: AMP from IMP
Step 1 of 2: adenylosuccinate synthase (EC 6.3.4.4). Genes: purA (ADK37_33680, A0A0L8KY37), purA (ADK37_11545, A0A0L8LG93)
  IMP + L-aspartate + GTP = N(6)-(1,2-dicarboxyethyl)-AMP + GDP + phosphate + 2 H(+) [RHEA:15753]
Step 2 of 2: adenylosuccinate lyase (EC 4.3.2.2). Genes: ADK37_11445 (A0A0L8LFL5), ADK37_09930 (A0A0L8LKP0)
  N(6)-(1,2-dicarboxyethyl)-AMP = fumarate + AMP [RHEA:16853]
  (2S)-2-[5-amino-1-(5-phospho-beta-D-ribosyl)imidazole-4-carboxamido]succinate = 5-amino-1-(5-phospho-beta-D-ribosyl)imidazole-4-carboxamide + fumarate [RHEA:23920]
